Organism: Caenorhabditis elegans

Inferred computationally, by protein orthology, from the curated human pathway; names of forms and residue numbers follow that pathway's proteins.

Steps in order:

1. GATAD2A is SUMOylated
2 SUMO1:C93-UBE2I + dcp-66(1-633) => 2 ubc-9 + dcp-66(1-633) {sumoylated lysine at 30, sumoylated lysine at 487}
Compartment: nucleoplasm
Catalysed by: SUMO1:C93-UBE2I, SUMO transferase activity (active unit: ubc-9)
Where:
  SUMO1:C93-UBE2I = complex of smo-1 {S-(glycyl)-L-cysteine (Cys-Gly) at 97}, ubc-9 {S-(glycyl)-L-cysteine (Cys-Gly) at 93}
PMID: 35798615, 30122475, 25796366, 16738318
Next: step 4

2. HDAC1, 2 bind MTA1, 2, 3 and RBBP4,7
2 Histone deacetylase + 4 RBBP4,7 + 2 lin-40 => HDAC1, HDAC2:MTA1, MTA2, MTA3:RBBP4,RBBP7
Compartment: nucleoplasm
Where:
  Histone deacetylase = any of HDAC1 (hda-3), Homologues of HDAC2
  Homologues of HDAC2 = any of HDAC2 (hda-3), hda-1, hda-2
  RBBP4,7 = any of Homologues of RBBP4, lin-53
  Homologues of RBBP4 = any of lin-53, rba-1
  HDAC1, HDAC2:MTA1, MTA2, MTA3:RBBP4,RBBP7 = complex of 2 Histone deacetylase, 4 RBBP4,7, 2 lin-40
PMID: 38813086, 21047798, 16707490, 23021223, 35798615, 24920672, 33264408, 33264611, 18571423, 27144666, 15920470, 23791785, 22398447, 27098840, 25352341, 33283408, 24554700
Next: step 4

3. GATAD2B is SUMOylated
SUMO1:C93-UBE2I + dcp-66(1-593) => ubc-9 + dcp-66(1-593) {sumoylated lysine at 33}
Compartment: nucleoplasm
Catalysed by: SUMO1:C93-UBE2I, SUMO transferase activity (active unit: ubc-9)
PMID: 35798615, 25796366, 16738318
Next: step 4

4. MBD2, MBD3 and GATAD2A, GATAD2B bind core NuRD complex
mbd-2 + HDAC1, HDAC2:MTA1, MTA2, MTA3:RBBP4,RBBP7 + dcp-66(1-593) {sumoylated lysine at 33} => HDAC1, HDAC2:MTA1, MTA2, MTA3:RBBP4, RBBP7:MBD2, MBD3:GATAD2A, GATAD2B
Compartment: nucleoplasm
Where:
  HDAC1, HDAC2:MTA1, MTA2, MTA3:RBBP4, RBBP7:MBD2, MBD3:GATAD2A, GATAD2B = complex of mbd-2, HDAC1, HDAC2:MTA1, MTA2, MTA3:RBBP4,RBBP7, dcp-66(1-593) {sumoylated lysine at 33}
PMID: 25123934, 16415179, 29567833, 27732854, 30228260, 21490301, 25753662, 31626804, 12183469, 35798615, 16428440, 23361464, 33264611, 30828972, 30980593, 24307175, 24385926, 15516265, 23239876, 29063705, 27235397, 27117189, 33283408, 30327463
Next: step 6, step 5, step 7

5. MBD3L2 binds MBD3 NuRD core complex
mbd-2 + HDAC1,HDAC2:MTA1,MTA2,MTA3:RBBP4,BBP7:MBD3:GATAD2A,GATAD2B => MBD3L2:HDAC1,HDAC2:MTA1,MTA2,MTA3:RBBP4,RBBP7:MBD3:GATAD2A,GATAD2B
Compartment: nucleoplasm
Where:
  HDAC1,HDAC2:MTA1,MTA2,MTA3:RBBP4,BBP7:MBD3:GATAD2A,GATAD2B = complex of HDAC1, HDAC2:MTA1, MTA2, MTA3:RBBP4,RBBP7, mbd-2, dcp-66(1-593) {sumoylated lysine at 33}
  MBD3L2:HDAC1,HDAC2:MTA1,MTA2,MTA3:RBBP4,RBBP7:MBD3:GATAD2A,GATAD2B = complex of mbd-2, HDAC1,HDAC2:MTA1,MTA2,MTA3:RBBP4,BBP7:MBD3:GATAD2A,GATAD2B
PMID: 15701600, 12504854, 15456747

6. CHD and CDK2AP subunits are recruited to NuRD
HDAC1, HDAC2:MTA1, MTA2, MTA3:RBBP4, RBBP7:MBD2, MBD3:GATAD2A, GATAD2B + CDK2AP1,CDK2AP2 + CHD3, CHD4, CHD5 => NuRD
Compartment: nucleoplasm
Where:
  CDK2AP1,CDK2AP2 = any of CDK2AP1 (Y43F4B.10), CDK2AP2 (Y43F4B.10)
  CHD3, CHD4, CHD5 = any of CHD3 (let-418), Homologues of CHD4, Homologues of CHD5
  Homologues of CHD4 = any of CHD4 (let-418), CHD4 (chd-3)
  Homologues of CHD5 = any of CHD5 (let-418), CHD5 (chd-3)
  NuRD = complex of HDAC1, HDAC2:MTA1, MTA2, MTA3:RBBP4, RBBP7:MBD2, MBD3:GATAD2A, GATAD2B, CDK2AP1,CDK2AP2, CHD3, CHD4, CHD5
PMID: 31253978, 24419087, 31626804, 35798615, 19927129, 28977666, 38081975, 24252660, 29063705, 27117189, 27806305, 33283408, 34725129, 37190088, 20523938
Leads on, in another pathway, to: NuRD binds Ikaros family member proteins

7. MBD3L1 binds MBD2 NuRD core complex
mbd-2 + HDAC1, HDAC2:MTA1, MTA2, MTA3:RBBP4, RBBP7:MBD2, MBD3:GATAD2A, GATAD2B => MBD3L1:HDAC1,HDAC2:MTA1,MTA2,MTA3:RBBP4,RBBP7:MBD2:GATAD2A,GATAD2B
Compartment: nucleoplasm
Where:
  MBD3L1:HDAC1,HDAC2:MTA1,MTA2,MTA3:RBBP4,RBBP7:MBD2:GATAD2A,GATAD2B = complex of mbd-2, HDAC1, HDAC2:MTA1, MTA2, MTA3:RBBP4, RBBP7:MBD2, MBD3:GATAD2A, GATAD2B
PMID: 15701600, 12504854, 15456747

Participating genes (sub-pathways included) (22): Y43F4B.10, chd-3, dcp-66, hda-1, hda-2, hda-3, his-1, his-2, his-40, his-71, htz-1, let-418, lin-40, lin-53, mbd-2, mep-1, nhr-41, nhr-91, rba-1, smo-1, ubc-9, ztf-16

Name of the pathway: NuRD complex assembly
Reactome R-CEL-9937850

Parent pathway: CHD3, CHD4, CHD5 subfamily
Child pathways:
- Interaction of NuRD complexes with transcription factors

PMID: 9804427, 38971208, 25825869, 30008319, 16428440, 31491387, 15189737, 32251276, 38081975, 27806305, 9885572, 34725129, 37190088, 10444591